One subsystem of EMBL GEMs Isoptericola variabilis JZ7, a genome-scale metabolic model of Isoptericola variabilis JZ7: 6 reactions and 4 genes.
The model file names no subsystems; reactions are grouped by the subsystem or pathway that their identifiers have in BiGG, VMH, KEGG or MetaCyc, so a group may be only a fragment of its pathway.

1. Lysine oxygenase, EC 1.13.12.2
   L-Lysine + O2 => CO2 + H+ + H2O + 5-Aminopentanamide  (cytosol)

2. APENTAMAH, EC 3.5.1.30
   H2O + 5-Aminopentanamide => 5-Aminopentanoate + Ammonia  (cytosol)
   Genes: WP_069984176.1

3. 5-aminopentanoate:2-oxoglutarate aminotransferase, EC 2.6.1.48
   2-Oxoglutarate + 5-Aminopentanoate <=> L-Glutamate + 5-Oxopentanoate  (cytosol)

4. Glutarate-semialdehyde:NAD+ oxidoreductase, EC 1.2.1.20
   H2O + NAD+ + 5-Oxopentanoate => 2 H+ + NADH + Glutarate  (cytosol)
   Genes: WP_069984284.1 or WP_069984632.1

5. Glutaryl-CoA synthetase, EC 6.2.1.6
   ATP + CoA + Glutarate => ADP + Phosphate + Glutaryl-CoA  (cytosol)

6. Glutaryl-CoA dehydrogenase (citosol), EC 1.3.99.7
   FAD + H+ + Glutaryl-CoA => Crotonoyl-CoA + CO2 + FADH2  (cytosol)
   Genes: WP_069982983.1

Genes: WP_069984176.1, WP_069982983.1, WP_069984284.1, WP_069984632.1

Subsystem: Lysine metabolism